Galactose metabolism in Nonomuraea jabiensis

Class: Carbohydrate metabolism. Proteins placed by automatic annotation (unreviewed entries).

Member: galactokinase (EC 2.7.1.6). Genes: galK (HD596_005429, A0A7W9G7P7)
  alpha-D-galactose + ATP = alpha-D-galactose 1-phosphate + ADP + H(+) [RHEA:13553]
Member: UDP-glucose--hexose-1-phosphate uridylyltransferase (EC 2.7.7.12). Genes: HD596_000010 (A0A7W9FX73)
  alpha-D-galactose 1-phosphate + UDP-alpha-D-glucose = alpha-D-glucose 1-phosphate + UDP-alpha-D-galactose [RHEA:13989]
Member: UDP-glucose 4-epimerase (EC 5.1.3.2). Genes: HD596_003923 (A0A7W9G4M9), HD596_003955 (A0A7W9G4P2)
  UDP-alpha-D-glucose = UDP-alpha-D-galactose [RHEA:22168]
